One subsystem of 293424.17 (emmamglass/bacterialvaginosis_interactions), a genome-scale metabolic model of uncultured Gardnerella sp.: 4 reactions and 6 genes.
The model file names no subsystems; reactions are grouped by the subsystem or pathway that their identifiers have in BiGG, VMH, KEGG or MetaCyc, so a group may be only a fragment of its pathway.
Identifiers like gom:D7316_01316 are KEGG genes, often of other species, which seem to stand in for this genome's matching genes.

1. Sn-Glycerol-3-Phosphate Phosphohydrolase, EC 3.1.3.21
   Glycerol-3-phosphate + H2O => Glycerol + Phosphate  (cytosol)
   Genes: gom:D7316_01316 or gva:HMPREF0424_0678

2. Phosphatidylglycerol:Membrane-Derived-Oligosaccharide-D-Glucose Glycerophosphotransferase, EC 2.7.8.20
   Phosphatidylglycerol + Diglucosyl-diacylglycerol <=> Glycerophosphoglycoglycerolipid + 1,2-Diacyl-sn-glycerol  (cytosol)
   Genes: ctc:CTC_01943

3. ATP:1,2-diacylglycerol 3-phosphotransferase, EC 2.7.1.107
   1,2-Diacyl-sn-glycerol + ATP <=> ADP + 1,2-diacyl-sn-glycerol 3-phosphate + H+  (cytosol)
   Genes: bado:BBMN23_0398 or apr:Apre_0330

4. UDPglucose:1,2-diacylglycerol 3-D-glucosyltransferase, EC 2.4.1.157, 2.4.1.336
   UDP-glucose + 1,2-Diacyl-sn-glycerol <=> Glcbeta1->3acyl2Gro + UDP  (cytosol)
   Genes: gvg:HMPREF0421_20434

Subsystem: Glycerolipid metabolism